# Purine metabolism - Aliivibrio wodanis
KEGG pathway awd00230
Organism: Aliivibrio wodanis (Prokaryotes > Bacteria > other Gammaproteobacteria > Aliivibrio)
The steps and any description are KEGG's general ones. This genome's genes are matched to them by orthology.
Class: Metabolism > Nucleotide metabolism

## De novo purine biosynthesis, PRPP + glutamine => IMP (module M00048, complete in this genome)
1) 5-Phospho-alpha-D-ribose 1-diphosphate + L-Glutamine => 5-Phosphoribosylamine. 5-Phosphoribosylamine + Diphosphate + L-Glutamate <=> L-Glutamine + 5-Phospho-alpha-D-ribose 1-diphosphate + H2O (R01072, EC 2.4.2.14). Catalysed by amidophosphoribosyltransferase: purF (AWOD_I_1809).
2) 5-Phosphoribosylamine => 5'-Phosphoribosylglycinamide. ATP + 5-Phosphoribosylamine + Glycine <=> ADP + Orthophosphate + 5'-Phosphoribosylglycinamide (R04144, EC 6.3.4.13). Catalysed by phosphoribosylamine---glycine ligase: purD (AWOD_I_2490).
3) 5'-Phosphoribosylglycinamide => 5'-Phosphoribosyl-N-formylglycinamide. 10-Formyltetrahydrofolate + 5'-Phosphoribosylglycinamide <=> Tetrahydrofolate + 5'-Phosphoribosyl-N-formylglycinamide (R04325, EC 2.1.2.2). Catalysed by phosphoribosylglycinamide formyltransferase 1: purN (AWOD_I_2048). Alternatively: Formate + ATP + 5'-Phosphoribosylglycinamide <=> ADP + Orthophosphate + 5'-Phosphoribosyl-N-formylglycinamide (R06974, EC 6.3.1.21). Catalysed by phosphoribosylglycinamide formyltransferase 2: purT (AWOD_I_1576).
4) 5'-Phosphoribosyl-N-formylglycinamide => 2-(Formamido)-N1-(5'-phosphoribosyl)acetamidine. ATP + 5'-Phosphoribosyl-N-formylglycinamide + L-Glutamine + H2O <=> ADP + Orthophosphate + 2-(Formamido)-N1-(5'-phosphoribosyl)acetamidine + L-Glutamate (R04463, EC 6.3.5.3). Catalysed by phosphoribosylformylglycinamidine synthase: purL (AWOD_I_0632).
5) 2-(Formamido)-N1-(5'-phosphoribosyl)acetamidine => Aminoimidazole ribotide. ATP + 2-(Formamido)-N1-(5'-phosphoribosyl)acetamidine <=> ADP + Orthophosphate + Aminoimidazole ribotide (R04208, EC 6.3.3.1). Catalysed by phosphoribosylformylglycinamidine cyclo-ligase: purM (AWOD_I_2047).
6) Aminoimidazole ribotide => 5-Carboxyamino-1-(5-phospho-D-ribosyl)imidazole. ATP + Aminoimidazole ribotide + HCO3- <=> ADP + Orthophosphate + 5-Carboxyamino-1-(5-phospho-D-ribosyl)imidazole (R07404, EC 6.3.4.18). Catalysed by 5-(carboxyamino)imidazole ribonucleotide synthase: purK (AWOD_I_2602).
7) 5-Carboxyamino-1-(5-phospho-D-ribosyl)imidazole <=> 1-(5-Phospho-D-ribosyl)-5-amino-4-imidazolecarboxylate (R07405, EC 5.4.99.18). Catalysed by 5-(carboxyamino)imidazole ribonucleotide mutase: purE (AWOD_I_2601).
8) 1-(5-Phospho-D-ribosyl)-5-amino-4-imidazolecarboxylate <=> 1-(5'-Phosphoribosyl)-5-amino-4-(N-succinocarboxamide)-imidazole. ATP + 1-(5-Phospho-D-ribosyl)-5-amino-4-imidazolecarboxylate + L-Aspartate <=> ADP + Orthophosphate + 1-(5'-Phosphoribosyl)-5-amino-4-(N-succinocarboxamide)-imidazole (R04591, EC 6.3.2.6). Catalysed by phosphoribosylaminoimidazole-succinocarboxamide synthase: purC (AWOD_I_1587).
9) 1-(5'-Phosphoribosyl)-5-amino-4-(N-succinocarboxamide)-imidazole <=> 1-(5'-Phosphoribosyl)-5-amino-4-imidazolecarboxamide. 1-(5'-Phosphoribosyl)-5-amino-4-(N-succinocarboxamide)-imidazole <=> Fumarate + 1-(5'-Phosphoribosyl)-5-amino-4-imidazolecarboxamide (R04559, EC 4.3.2.2). Catalysed by adenylosuccinate lyase: purB (AWOD_I_1904).
10) 1-(5'-Phosphoribosyl)-5-amino-4-imidazolecarboxamide => 1-(5'-Phosphoribosyl)-5-formamido-4-imidazolecarboxamide. 10-Formyltetrahydrofolate + 1-(5'-Phosphoribosyl)-5-amino-4-imidazolecarboxamide <=> Tetrahydrofolate + 1-(5'-Phosphoribosyl)-5-formamido-4-imidazolecarboxamide (R04560, EC 2.1.2.3). Catalysed by phosphoribosylaminoimidazolecarboxamide formyltransferase / IMP cyclohydrolase: purH (AWOD_I_2489).
11) 1-(5'-Phosphoribosyl)-5-formamido-4-imidazolecarboxamide <=> IMP. IMP + H2O <=> 1-(5'-Phosphoribosyl)-5-formamido-4-imidazolecarboxamide (R01127, EC 3.5.4.10). Catalysed by phosphoribosylaminoimidazolecarboxamide formyltransferase / IMP cyclohydrolase: purH.

## Guanine ribonucleotide biosynthesis, IMP => GDP,GTP (module M00050, complete in this genome)
1) IMP => Xanthosine 5'-phosphate. IMP + NAD+ + H2O <=> Xanthosine 5'-phosphate + NADH + H+ (R01130, EC 1.1.1.205). Catalysed by IMP dehydrogenase: guaB (AWOD_I_0612).
2) Xanthosine 5'-phosphate => GMP. ATP + Xanthosine 5'-phosphate + Ammonia <=> AMP + Diphosphate + GMP (R01230, EC 6.3.5.2). Catalysed by GMP synthase (glutamine-hydrolysing): guaA (AWOD_I_0613). Alternatively: ATP + Xanthosine 5'-phosphate + L-Glutamine + H2O <=> AMP + Diphosphate + GMP + L-Glutamate (R01231, EC 6.3.5.2). Catalysed by GMP synthase (glutamine-hydrolysing): guaA.
3) GMP <=> GDP. ATP + GMP <=> ADP + GDP (R00332, EC 2.7.4.8). Catalysed by guanylate kinase: gmk (AWOD_I_0105).
4) GDP <=> GTP. ATP + GDP <=> ADP + GTP (R00330, EC 2.7.4.6). Catalysed by nucleoside-diphosphate kinase: ndk (AWOD_I_0600).

## Adenine ribonucleotide biosynthesis, IMP => ADP,ATP (module M00049, complete in this genome)
1) IMP => N6-(1,2-Dicarboxyethyl)-AMP. GTP + IMP + L-Aspartate <=> GDP + Orthophosphate + N6-(1,2-Dicarboxyethyl)-AMP (R01135, EC 6.3.4.4). Catalysed by adenylosuccinate synthase: purA (AWOD_I_0281), AWOD_I_1059.
2) N6-(1,2-Dicarboxyethyl)-AMP => AMP. N6-(1,2-Dicarboxyethyl)-AMP <=> Fumarate + AMP (R01083, EC 4.3.2.2). Catalysed by adenylosuccinate lyase: purB.
3) AMP <=> ADP. ATP + AMP <=> 2 ADP (R00127, EC 2.7.4.3). Catalysed by adenylate kinase: adk (AWOD_I_0760).
4) ADP <=> ATP. ATP + NDP <=> ADP + Nucleoside triphosphate (R00331, EC 2.7.4.6). Catalysed by nucleoside-diphosphate kinase: ndk.

## Deoxyribonucleotide biosynthesis, ADP/GDP/CDP/UDP => dATP/dGTP/dCTP/dUTP (module M00053, complete in this genome)
1) ADP => dADP. dADP + Thioredoxin disulfide + H2O <=> Thioredoxin + ADP (R02017, EC 1.17.4.1). Catalysed by ribonucleoside-diphosphate reductase alpha chain: nrdA (AWOD_I_1517), AWOD_I_1653; ribonucleoside-diphosphate reductase beta chain: nrdB (AWOD_I_1518).
2) dADP <=> dATP. ATP + dADP <=> ADP + dATP (R01137, EC 2.7.4.6). Catalysed by nucleoside-diphosphate kinase: ndk.
3) New starting compound: GDP => dGDP. dGDP + Thioredoxin disulfide + H2O <=> GDP + Thioredoxin (R02019, EC 1.17.4.1). Catalysed by ribonucleoside-diphosphate reductase alpha chain: nrdA, AWOD_I_1653; ribonucleoside-diphosphate reductase beta chain: nrdB.
4) dGDP <=> dGTP. ATP + dGDP <=> ADP + dGTP (R01857, EC 2.7.4.6). Catalysed by nucleoside-diphosphate kinase: ndk.
5) New starting compound: CDP => dCDP. dCDP + Thioredoxin disulfide + H2O <=> Thioredoxin + CDP (R02024, EC 1.17.4.1). Catalysed by ribonucleoside-diphosphate reductase alpha chain: nrdA, AWOD_I_1653; ribonucleoside-diphosphate reductase beta chain: nrdB.
6) dCDP => dCTP. ATP + dCDP <=> ADP + dCTP (R02326, EC 2.7.4.6). Catalysed by nucleoside-diphosphate kinase: ndk.
7) New starting compound: UDP => dUDP. dUDP + Thioredoxin disulfide + H2O <=> Thioredoxin + UDP (R02018, EC 1.17.4.1). Catalysed by ribonucleoside-diphosphate reductase alpha chain: nrdA, AWOD_I_1653; ribonucleoside-diphosphate reductase beta chain: nrdB.
8) dUDP => dUTP. ATP + dUDP <=> ADP + dUTP (R02331, EC 2.7.4.6). Catalysed by nucleoside-diphosphate kinase: ndk.

## Adenine ribonucleotide degradation, AMP => Urate (module M00958, partly present)
1) AMP => IMP. Reaction R00181. No gene is listed for this step.
2) IMP => Inosine. IMP + H2O <=> Inosine + Orthophosphate (R01126, EC 3.1.3.5). Catalysed by 5'-nucleotidase: AWOD_II_0419, AWOD_I_0957; 5'/3'-nucleotidase: surE (AWOD_I_2150); 5'-nucleotidase / UDP-sugar diphosphatase: nutA (AWOD_II_1242), nutA (AWOD_I_0748).
3) From the substrate of step 1: AMP => Adenosine. AMP + H2O <=> Adenosine + Orthophosphate (R00183, EC 3.1.3.5). Catalysed by 5'-nucleotidase: AWOD_II_0419, AWOD_I_0957; 5'/3'-nucleotidase: surE; 5'-nucleotidase / UDP-sugar diphosphatase: nutA.
4) Adenosine => Inosine. Adenosine + H2O <=> Inosine + Ammonia (R01560, EC 3.5.4.4). Catalysed by adenosine deaminase: add (AWOD_I_0092); purine-nucleoside/S-methyl-5'-thioadenosine phosphorylase / adenosine deaminase: AWOD_I_0546.
5) Inosine <=> Hypoxanthine. Inosine + Orthophosphate <=> Hypoxanthine + alpha-D-Ribose 1-phosphate (R01863, EC 2.4.2.1). Catalysed by purine-nucleoside phosphorylase: deoD (AWOD_II_0425), deoD (AWOD_I_0500); purine-nucleoside/S-methyl-5'-thioadenosine phosphorylase / adenosine deaminase: AWOD_I_0546; purine/pyrimidine-nucleoside phosphorylase: AWOD_II_0575.
6) Hypoxanthine => Xanthine. Reaction R01768 or R01769. No gene is listed for this step.
7) Xanthine => Urate. Reaction R02103 or R02107. No gene is listed for this step.

## Guanine ribonucleotide degradation, GMP => Urate (module M00959, partly present)
1) GMP => Guanosine. GMP + H2O <=> Guanosine + Orthophosphate (R01227, EC 3.1.3.5). Catalysed by 5'-nucleotidase: AWOD_II_0419, AWOD_I_0957; 5'/3'-nucleotidase: surE; 5'-nucleotidase / UDP-sugar diphosphatase: nutA.
2) Guanosine <=> Guanine. Guanosine + Orthophosphate <=> Guanine + alpha-D-Ribose 1-phosphate (R02147, EC 2.4.2.1). Catalysed by purine-nucleoside phosphorylase: deoD; purine-nucleoside/S-methyl-5'-thioadenosine phosphorylase / adenosine deaminase: AWOD_I_0546; purine/pyrimidine-nucleoside phosphorylase: AWOD_II_0575.
3) Guanine => Xanthine. Reaction R01676. No gene is listed for this step.
4) Xanthine => Urate. Reaction R02103 or R02107. No gene is listed for this step.

## Further reactions
- D-Ribose 5-phosphate => 5-Phospho-alpha-D-ribose 1-diphosphate. ATP + D-Ribose 5-phosphate <=> AMP + 5-Phospho-alpha-D-ribose 1-diphosphate (R01049, EC 2.7.6.1). Catalysed by ribose-phosphate pyrophosphokinase: prs (AWOD_I_0734).
- 1-(5'-Phosphoribosyl)-5-amino-4-imidazolecarboxamide <=> 5-Amino-4-imidazolecarboxyamide. 1-(5'-Phosphoribosyl)-5-amino-4-imidazolecarboxamide + Diphosphate <=> 5-Amino-4-imidazolecarboxyamide + 5-Phospho-alpha-D-ribose 1-diphosphate (R04378, EC 2.4.2.7). Catalysed by adenine phosphoribosyltransferase: apt (AWOD_I_1805).
- AMP => Adenine. AMP + H2O <=> Adenine + D-Ribose 5-phosphate (R00182, EC 3.2.2.4). Catalysed by pyrimidine/purine-5'-nucleotide nucleosidase: AWOD_I_0577.
- Hypoxanthine => IMP. IMP + Diphosphate <=> Hypoxanthine + 5-Phospho-alpha-D-ribose 1-diphosphate (R01132, EC 2.4.2.8). Catalysed by hypoxanthine phosphoribosyltransferase: AWOD_II_0040, hpt (AWOD_I_0420).
- Adenine <=> Deoxyadenosine. Deoxyadenosine + Orthophosphate <=> Adenine + 2-Deoxy-D-ribose 1-phosphate (R02557, EC 2.4.2.1). Catalysed by purine-nucleoside phosphorylase: deoD.
- dAMP <=> dADP. ATP + dAMP <=> ADP + dADP (R01547, EC 2.7.4.3). Catalysed by adenylate kinase: adk.
- dAMP <=> Deoxyadenosine. dAMP + H2O <=> Deoxyadenosine + Orthophosphate (R02088, EC 3.1.3.5). Catalysed by 5'-nucleotidase: AWOD_II_0419, AWOD_I_0957; 5'/3'-nucleotidase: surE; 5'-nucleotidase / UDP-sugar diphosphatase: nutA.
- Deoxyadenosine => Deoxyinosine. Deoxyadenosine + H2O <=> Deoxyinosine + Ammonia (R02556, EC 3.5.4.4). Catalysed by adenosine deaminase: add.
- Deoxyinosine <=> Hypoxanthine. Deoxyinosine + Orthophosphate <=> Hypoxanthine + 2-Deoxy-D-ribose 1-phosphate (R02748, EC 2.4.2.1). Catalysed by purine-nucleoside phosphorylase: deoD.
- AMP <=> Adenine. AMP + Diphosphate <=> Adenine + 5-Phospho-alpha-D-ribose 1-diphosphate (R00190, EC 2.4.2.7). Catalysed by adenine phosphoribosyltransferase: apt.
- Inosine <=> IMP. ATP + Inosine <=> ADP + IMP (R01131, EC 2.7.1.73). Catalysed by inosine kinase: gsk (AWOD_II_0452), gsk (AWOD_I_0893).
- Adenosine <=> Adenine. Adenosine + Orthophosphate <=> Adenine + alpha-D-Ribose 1-phosphate (R01561, EC 2.4.2.1). Catalysed by purine-nucleoside phosphorylase: deoD; purine-nucleoside/S-methyl-5'-thioadenosine phosphorylase / adenosine deaminase: AWOD_I_0546; purine/pyrimidine-nucleoside phosphorylase: AWOD_II_0575.
- Xanthine => Xanthosine 5'-phosphate. Xanthosine 5'-phosphate + Diphosphate <=> Xanthine + 5-Phospho-alpha-D-ribose 1-diphosphate (R02142, EC 2.4.2.22, 2.4.2.8). Catalysed by hypoxanthine phosphoribosyltransferase: AWOD_II_0040, hpt; xanthine phosphoribosyltransferase: gpt (AWOD_I_0709).
- Xanthosine 5'-phosphate => Xanthosine. Xanthosine 5'-phosphate + H2O <=> Xanthosine + Orthophosphate (R02719, EC 3.1.3.5). Catalysed by 5'-nucleotidase: AWOD_II_0419, AWOD_I_0957; 5'/3'-nucleotidase: surE; 5'-nucleotidase / UDP-sugar diphosphatase: nutA.
- Xanthosine <=> Xanthine. Xanthosine + Orthophosphate <=> Xanthine + alpha-D-Ribose 1-phosphate (R02297, EC 2.4.2.1). Catalysed by purine-nucleoside phosphorylase: deoD; purine/pyrimidine-nucleoside phosphorylase: AWOD_II_0575.
- P1,P4-Bis(5'-adenosyl)tetraphosphate => ADP. P1,P4-Bis(5'-adenosyl)tetraphosphate + H2O <=> 2 ADP (R00125, EC 3.6.1.41). Catalysed by bis(5'-nucleosyl)-tetraphosphatase (symmetrical): apaH (AWOD_I_2394).
- ATP => AMP. ATP + H2O <=> AMP + Diphosphate (R00087, EC 3.6.1.9). Catalysed by nucleoside triphosphate diphosphatase: AWOD_I_2157.
- ATP => 3',5'-Cyclic AMP. ATP <=> 3',5'-Cyclic AMP + Diphosphate (R00089, EC 4.6.1.1). Catalysed by adenylate cyclase, class 1: cya (AWOD_I_0069).
- 3',5'-Cyclic AMP => AMP. 3',5'-Cyclic AMP + H2O <=> AMP (R00191, EC 3.1.4.53). Catalysed by 3',5'-cyclic-AMP phosphodiesterase: AWOD_I_0370.
- ATP => dATP. ATP + Formate <=> dATP + CO2 + H2O (R11634, EC 1.1.98.6). Catalysed by ribonucleoside-triphosphate reductase (formate): nrdD (AWOD_II_0295).
- GMP => IMP. IMP + Ammonia + NADP+ <=> GMP + NADPH + H+ (R01134, EC 1.7.1.7). Catalysed by GMP reductase: guaC (AWOD_II_0453).
- GMP <=> Guanosine. ATP + Guanosine <=> ADP + GMP (R01228, EC 2.7.1.73). Catalysed by inosine kinase: gsk.
- Guanine => GMP. GMP + Diphosphate <=> Guanine + 5-Phospho-alpha-D-ribose 1-diphosphate (R01229, EC 2.4.2.22, 2.4.2.8). Catalysed by hypoxanthine phosphoribosyltransferase: AWOD_II_0040, hpt; xanthine phosphoribosyltransferase: gpt.
- dGTP => dGMP. dGTP + H2O <=> dGMP + Diphosphate (R01855, EC 3.6.1.-). Catalysed by XTP/dITP diphosphohydrolase: rdgB (AWOD_I_2260).
- dGMP <=> Deoxyguanosine. dGMP + H2O <=> Deoxyguanosine + Orthophosphate (R01968, EC 3.1.3.5). Catalysed by 5'-nucleotidase: AWOD_II_0419, AWOD_I_0957; 5'/3'-nucleotidase: surE; 5'-nucleotidase / UDP-sugar diphosphatase: nutA.
- dGMP <=> dGDP. ATP + dGMP <=> ADP + dGDP (R02090, EC 2.7.4.8). Catalysed by guanylate kinase: gmk.
- N6-Succino-2-amino-2'-deoxyadenylate => dZMP. N6-Succino-2-amino-2'-deoxyadenylate <=> dZMP + Fumarate (R12851, EC 4.3.2.2). Catalysed by adenylosuccinate lyase: purB.
- dZMP => dZDP. dZMP + ATP <=> dZDP + ADP (R12852, EC 2.7.4.8). Catalysed by guanylate kinase: gmk.
- dZDP => dZTP. dZDP + ATP <=> dZTP + ADP (R12853, EC 2.7.4.6). Catalysed by nucleoside-diphosphate kinase: ndk.
- Deoxyguanosine <=> Guanine. Deoxyguanosine + Orthophosphate <=> Guanine + 2-Deoxy-D-ribose 1-phosphate (R01969, EC 2.4.2.1). Catalysed by purine-nucleoside phosphorylase: deoD.
- dGTP => Deoxyguanosine. dGTP + H2O <=> Deoxyguanosine + Triphosphate (R01856, EC 3.1.5.1). Catalysed by dGTPase: AWOD_I_1799.
- GTP => GMP. GTP + H2O <=> GMP + Diphosphate (R00426, EC 3.6.1.9). Catalysed by nucleoside triphosphate diphosphatase: AWOD_I_2157.
- GTP => Guanosine 3'-diphosphate 5'-triphosphate. ATP + GTP <=> AMP + Guanosine 3'-diphosphate 5'-triphosphate (R00429, EC 2.7.6.5). Catalysed by GTP pyrophosphokinase: relA (AWOD_I_2159); GTP diphosphokinase / guanosine-3',5'-bis(diphosphate) 3'-diphosphatase: spoT (AWOD_I_0103).
- Guanosine 3'-diphosphate 5'-triphosphate <=> Guanosine 3',5'-bis(diphosphate). Guanosine 3'-diphosphate 5'-triphosphate + H2O <=> Guanosine 3',5'-bis(diphosphate) + Orthophosphate (R03409, EC 3.6.1.11, 3.6.1.40). Catalysed by exopolyphosphatase / guanosine-5'-triphosphate,3'-diphosphate pyrophosphatase: gppA (AWOD_I_0057).
- Guanosine 3',5'-bis(diphosphate) <=> GDP. Guanosine 3',5'-bis(diphosphate) + H2O <=> GDP + Diphosphate (R00336, EC 3.1.7.2). Catalysed by GTP diphosphokinase / guanosine-3',5'-bis(diphosphate) 3'-diphosphatase: spoT.
- GTP => 3',5'-Cyclic GMP. GTP <=> 3',5'-Cyclic GMP + Diphosphate (R00434, EC 4.6.1.1). Catalysed by adenylate cyclase, class 1: cya.
- GTP => dGTP. GTP + Formate <=> dGTP + CO2 + H2O (R11633, EC 1.1.98.6). Catalysed by ribonucleoside-triphosphate reductase (formate): nrdD.
- ITP => IDP. ITP + H2O <=> IDP + Orthophosphate (R00719, EC 3.6.1.73). Catalysed by inosine/xanthosine triphosphatase: AWOD_I_0538.
- IDP <=> ITP. ATP + IDP <=> ADP + ITP (R00722, EC 2.7.4.6). Catalysed by nucleoside-diphosphate kinase: ndk.
- ITP => IMP. ITP + H2O <=> IMP + Diphosphate (R00720, EC 3.6.1.66). Catalysed by XTP/dITP diphosphohydrolase: rdgB; nucleoside triphosphate diphosphatase: AWOD_I_2157.
- ADP-ribose => D-Ribose 5-phosphate. ADP-ribose + H2O <=> AMP + D-Ribose 5-phosphate (R01054, EC 3.6.1.13, 3.6.1.-). Catalysed by ADP-ribose diphosphatase: nudF (AWOD_I_0368); ADP compounds hydrolase: nudE (AWOD_I_2546).
- alpha-D-Ribose 1-phosphate <=> D-Ribose 5-phosphate (R01057, EC 5.4.2.2, 5.4.2.7). Catalysed by phosphoglucomutase: pgm (AWOD_I_0783); phosphopentomutase: deoB (AWOD_I_0499).
- XTP => Xanthosine 5'-phosphate. XTP + H2O <=> Xanthosine 5'-phosphate + Diphosphate (R02720, EC 3.6.1.66). Catalysed by XTP/dITP diphosphohydrolase: rdgB.
- dIDP <=> dITP. ATP + dIDP <=> ADP + dITP (R03530, EC 2.7.4.6). Catalysed by nucleoside-diphosphate kinase: ndk.
- dITP => 2'-Deoxyinosine 5'-phosphate. dITP + H2O <=> 2'-Deoxyinosine 5'-phosphate + Diphosphate (R03531, EC 3.6.1.66). Catalysed by XTP/dITP diphosphohydrolase: rdgB.
- 2',3'-Cyclic AMP => 3'-AMP. 2',3'-Cyclic AMP + H2O <=> 3'-AMP (R03537, EC 3.1.4.16). Catalysed by 2',3'-cyclic-nucleotide 2'-phosphodiesterase / 3'-nucleotidase: AWOD_I_1600, cpdB (AWOD_I_2354).
- 3'-AMP => Adenosine. 3'-AMP + H2O <=> Adenosine + Orthophosphate (R01562, EC 3.1.3.6). Catalysed by 2',3'-cyclic-nucleotide 2'-phosphodiesterase / 3'-nucleotidase: AWOD_I_1600, cpdB; 5'/3'-nucleotidase: surE.
- 2',3'-Cyclic GMP => Guanosine 3'-phosphate. 2',3'-Cyclic GMP + H2O <=> Guanosine 3'-phosphate (R05135, EC 3.1.4.16). Catalysed by 2',3'-cyclic-nucleotide 2'-phosphodiesterase / 3'-nucleotidase: AWOD_I_1600, cpdB.
- Guanosine 3'-phosphate => Guanosine. Guanosine 3'-phosphate + H2O <=> Guanosine + Orthophosphate (R02148, EC 3.1.3.6). Catalysed by 2',3'-cyclic-nucleotide 2'-phosphodiesterase / 3'-nucleotidase: AWOD_I_1600, cpdB; 5'/3'-nucleotidase: surE.
- Sulfate => Adenylyl sulfate. ATP + Sulfate <=> Diphosphate + Adenylyl sulfate (R00529, EC 2.7.7.4). Catalysed by sulfate adenylyltransferase subunit 1: cysN (AWOD_I_0226), cysN (AWOD_I_2351); sulfate adenylyltransferase subunit 2: cysD (AWOD_I_0223), cysD (AWOD_I_2352).
- Adenylyl sulfate => 3'-Phosphoadenylyl sulfate. ATP + Adenylyl sulfate <=> ADP + 3'-Phosphoadenylyl sulfate (R00509, EC 2.7.1.25). Catalysed by adenylylsulfate kinase: cysC (AWOD_I_0224), cysC (AWOD_I_2349).

## Modules complete in this genome
- De novo purine biosynthesis, PRPP + glutamine => IMP (M00048)
- Adenine ribonucleotide biosynthesis, IMP => ADP,ATP (M00049)
- Guanine ribonucleotide biosynthesis, IMP => GDP,GTP (M00050)
- Deoxyribonucleotide biosynthesis, ADP/GDP/CDP/UDP => dATP/dGTP/dCTP/dUTP (M00053)
- PRPP biosynthesis, ribose-5P => PRPP (M00005)
